Thiamine metabolism - Williamsia herbipolensis
KEGG pathway whr00730
Organism: Williamsia herbipolensis (Prokaryotes > Bacteria > Actinomycetota > Williamsia)
Genes are placed on KEGG's reference pathway by orthology. The organism may not use every step.
Class: Metabolism > Metabolism of cofactors and vitamins

Thiamine biosynthesis, prokaryotes, AIR (+ DXP/glycine) => TMP/TPP (module M00895, partly present)
1. Sulfur-carrier protein => Adenylyl-[sulfur-carrier protein]. Reaction R07459. No gene is listed for this step.
2. Adenylyl-[sulfur-carrier protein] => Thiocarboxy-[sulfur-carrier protein]. Reaction R07461. No gene is listed for this step.
3. New starting compound: Glycine => Iminoglycine. Glycine + Oxygen <=> Iminoglycine + Hydrogen peroxide (R07463, EC 1.4.3.19). Catalysed by glycine oxidase: thiO (OG579_16120).
4. 1-Deoxy-D-xylulose 5-phosphate + Iminoglycine + Thiocarboxy-[sulfur-carrier protein] => 2-[(2R,5Z)-2-Carboxy-4-methylthiazol-5(2H)-ylidene]ethyl phosphate. 1-Deoxy-D-xylulose 5-phosphate + Iminoglycine + Thiocarboxy-[sulfur-carrier protein] <=> 2-[(2R,5Z)-2-Carboxy-4-methylthiazol-5(2H)-ylidene]ethyl phosphate + Sulfur-carrier protein + 2 H2O (R10247, EC 2.8.1.10). Catalysed by thiazole synthase: OG579_16130.
5. 2-[(2R,5Z)-2-Carboxy-4-methylthiazol-5(2H)-ylidene]ethyl phosphate => 2-(2-Carboxy-4-methylthiazol-5-yl)ethyl phosphate. Reaction R09977. No gene is listed for this step.
6. New starting compound: Aminoimidazole ribotide => 4-Amino-2-methyl-5-(phosphooxymethyl)pyrimidine. Aminoimidazole ribotide + S-Adenosyl-L-methionine <=> 4-Amino-2-methyl-5-(phosphooxymethyl)pyrimidine + 5'-Deoxyadenosine + L-Methionine + Formate + CO (R03472, EC 4.1.99.17). Catalysed by phosphomethylpyrimidine synthase: thiC (OG579_16155).
7. 4-Amino-2-methyl-5-(phosphooxymethyl)pyrimidine => 4-Amino-5-hydroxymethyl-2-methylpyrimidine diphosphate. ATP + 4-Amino-2-methyl-5-(phosphooxymethyl)pyrimidine <=> ADP + 4-Amino-5-hydroxymethyl-2-methylpyrimidine diphosphate (R04509, EC 2.7.4.7). Catalysed by hydroxymethylpyrimidine/phosphomethylpyrimidine kinase: thiD (OG579_16150).
8. 4-Amino-5-hydroxymethyl-2-methylpyrimidine diphosphate + 2-(2-Carboxy-4-methylthiazol-5-yl)ethyl phosphate => Thiamin monophosphate. 4-Amino-5-hydroxymethyl-2-methylpyrimidine diphosphate + 2-(2-Carboxy-4-methylthiazol-5-yl)ethyl phosphate <=> Thiamin monophosphate + Diphosphate + CO2 (R10712, EC 2.5.1.3). Catalysed by thiamine-phosphate pyrophosphorylase: thiE (OG579_16115).
9. Thiamin monophosphate => Thiamin diphosphate. ATP + Thiamin monophosphate <=> ADP + Thiamin diphosphate (R00617, EC 2.7.4.16). Catalysed by thiamine-monophosphate kinase: OG579_05370.

Thiamine salvage pathway, HMP/HET => TMP (module M00899, partly present)
1. 5-(2-Hydroxyethyl)-4-methylthiazole => 4-Methyl-5-(2-phosphooxyethyl)thiazole. Reaction R04448. No gene is listed for this step.
2. New starting compound: 4-Amino-5-hydroxymethyl-2-methylpyrimidine => 4-Amino-2-methyl-5-(phosphooxymethyl)pyrimidine. ATP + 4-Amino-5-hydroxymethyl-2-methylpyrimidine <=> ADP + 4-Amino-2-methyl-5-(phosphooxymethyl)pyrimidine (R03471, EC 2.7.1.49). Catalysed by hydroxymethylpyrimidine/phosphomethylpyrimidine kinase: thiD.
3. 4-Amino-2-methyl-5-(phosphooxymethyl)pyrimidine => 4-Amino-5-hydroxymethyl-2-methylpyrimidine diphosphate. Reaction R04509 (thiD), as in step 7 of module M00895.
4. 4-Amino-5-hydroxymethyl-2-methylpyrimidine diphosphate + 4-Methyl-5-(2-phosphooxyethyl)thiazole => Thiamin monophosphate. 4-Amino-5-hydroxymethyl-2-methylpyrimidine diphosphate + 4-Methyl-5-(2-phosphooxyethyl)thiazole <=> Diphosphate + Thiamin monophosphate (R03223, EC 2.5.1.3). Catalysed by thiamine-phosphate pyrophosphorylase: thiE.

Further reactions
* Thiamin monophosphate => Thiamine. Thiamin monophosphate + H2O <=> Thiamine + Orthophosphate (R02135, EC 3.1.3.100). Catalysed by ribosome biogenesis GTPase / thiamine phosphate phosphatase: rsgA (OG579_06920).
* Thiamin diphosphate => Thiamin monophosphate. Thiamin diphosphate + H2O <=> Thiamin monophosphate + Orthophosphate (R00615, EC 3.6.1.-). Catalysed by ribosome biogenesis GTPase / thiamine phosphate phosphatase: rsgA.
* Thiamin diphosphate => Thiamin triphosphate. Thiamin diphosphate + ADP <=> Thiamin triphosphate + AMP (R11319, EC 2.7.4.3). Catalysed by adenylate kinase: OG579_07125.
* D-Glyceraldehyde 3-phosphate + Pyruvate => 1-Deoxy-D-xylulose 5-phosphate. Pyruvate + D-Glyceraldehyde 3-phosphate <=> 1-Deoxy-D-xylulose 5-phosphate + CO2 (R05636, EC 2.2.1.7). Catalysed by 1-deoxy-D-xylulose-5-phosphate synthase: dxs (OG579_01465).
* [Enzyme]-cysteine + L-Cysteine => [Enzyme]-S-sulfanylcysteine. [Enzyme]-cysteine + L-Cysteine <=> [Enzyme]-S-sulfanylcysteine + L-Alanine (R07460, EC 2.8.1.7). Catalysed by cysteine desulfurase: OG579_05680.
